Fatty acid synthesis in Bifidobacterium adolescentis BBMN23
Subsystem of AGORA2 Bifidobacterium adolescentis BBMN23, a genome-scale metabolic model of Bifidobacterium adolescentis BBMN23, version 2.01. It holds 97 reactions and 5 genes.

1. 10-methyl-3-oxo-undecanoyl-ACPNADP+ oxidoreductase (3OAR10M11), EC 1.1.1.100
   10-methyl-3-oxo-undecanoyl-ACP + H+ + NADPH ⇌ 10-methyl-3-hydroxy-undecanoyl-ACP + NADP+  (cytosol)
   Genes: Bifidobacterium_adolescentis_BBMN23__.RAST.CDS.1077
   MetaNetX MNXR27696

2. 12-methyl-3-oxo-tridecanoyl-ACPNADP+ oxidoreductase (3OAR12M13), EC 1.1.1.100
   12-methyl-3-oxo-tridecanoyl-ACP + H+ + NADPH ⇌ 12-methyl-3-hydroxy-tridecanoyl-ACP + NADP+  (cytosol)
   Genes: Bifidobacterium_adolescentis_BBMN23__.RAST.CDS.1077
   MetaNetX MNXR27700

3. 14-methyl-3-oxo-pentadecanoyl-ACPNADP+ oxidoreductase (3OAR14M15), EC 1.1.1.100
   14-methyl-3-oxo-pentadecanoyl-ACP + H+ + NADPH ⇌ 14-methyl-3-hydroxy-pentadecanoyl-ACP + NADP+  (cytosol)
   Genes: Bifidobacterium_adolescentis_BBMN23__.RAST.CDS.1077
   MetaNetX MNXR27704

4. 4-methyl-3-oxo-pentanoyl-ACPNADP+ oxidoreductase (3OAR4M5), EC 1.1.1.100
   4-methyl-3-oxo-pentanoyl-ACP + H+ + NADPH ⇌ 4-methyl-3-hydroxy-pentanoyl-ACP + NADP+  (cytosol)
   Genes: Bifidobacterium_adolescentis_BBMN23__.RAST.CDS.1077
   MetaNetX MNXR27684

5. 6-methyl-3-oxo-heptanoyl-ACPNADP+ oxidoreductase (3OAR6M7), EC 1.1.1.100
   6-methyl-3-oxo-heptanoyl-ACP + H+ + NADPH ⇌ 6-methyl-3-hydroxy-heptanoyl-ACP + NADP+  (cytosol)
   Genes: Bifidobacterium_adolescentis_BBMN23__.RAST.CDS.1077
   MetaNetX MNXR27688

6. 8-methyl-3-oxo-nonanoyl-ACPNADP+ oxidoreductase (3OAR8M9), EC 1.1.1.100
   8-methyl-3-oxo-nonanoyl-ACP + H+ + NADPH ⇌ 8-methyl-3-hydroxy-nonanoyl-ACP + NADP+  (cytosol)
   Genes: Bifidobacterium_adolescentis_BBMN23__.RAST.CDS.1077
   MetaNetX MNXR27692

7. 3-methylbutanoyl-ACPmalonyl-[acyl-carrier-protein] C-acyltransferase (decarboxylating) (3OAS3M4), EC 2.3.1.41
   3-methylbutanoyl-ACP,isovaleryl-ACP + H+ + Malonyl-[acyl-carrier protein] → 5-methyl-3-oxo-hexanoyl-ACP + acyl carrier protein + CO2  (cytosol)
   MetaNetX MNXR47561

8. 5-methyl-3-oxo-hexanoyl-ACPNADP+ oxidoreductase (3OAR5M6), EC 1.1.1.100
   5-methyl-3-oxo-hexanoyl-ACP + H+ + NADPH ⇌ 5-methyl-3-hydroxy-hexanoyl-ACP + NADP+  (cytosol)
   Genes: Bifidobacterium_adolescentis_BBMN23__.RAST.CDS.1077
   MetaNetX MNXR27659

9. 5-methyl-3-hydroxy-hexanoyl-ACP hydro-lyase (3HAD5M6), EC 4.2.1.59
   5-methyl-3-hydroxy-hexanoyl-ACP → 5-methyl-trans-hex-2-enoyl-ACP + H2O  (cytosol)
   MetaNetX MNXR27660

10. 5mthex2eACP[c][e]:nad[c]P+ oxidoreductase (A-specific) (EAR5M6), EC 1.3.1.10
   5-methyl-trans-hex-2-enoyl-ACP + H+ + NADPH → 5-methyl-hexanoyl-ACP + NADP+  (cytosol)
   MetaNetX MNXR27661

11. 5-methyl-hexanoyl-ACPmalonyl-[acyl-carrier-protein] C-acyltransferase (decarboxylating) (3OAS5M6), EC 2.3.1.41
   5-methyl-hexanoyl-ACP + H+ + Malonyl-[acyl-carrier protein] → 7-methyl-3-oxo-octanoyl-ACP + acyl carrier protein + CO2  (cytosol)
   MetaNetX MNXR47562

12. 7-methyl-3-oxo-octanoyl-ACPNADP+ oxidoreductase (3OAR7M8), EC 1.1.1.100
   7-methyl-3-oxo-octanoyl-ACP + H+ + NADPH ⇌ 7-methyl-3-hydroxy-octanoyl-ACP + NADP+  (cytosol)
   Genes: Bifidobacterium_adolescentis_BBMN23__.RAST.CDS.1077
   MetaNetX MNXR27663

13. 7-methyl-3-hydroxy-octanoyl-ACP hydro-lyase (3HAD7M8), EC 4.2.1.59
   7-methyl-3-hydroxy-octanoyl-ACP → 7-methyl-trans-oct-2-enoyl-ACP + H2O  (cytosol)
   MetaNetX MNXR27664

14. 7mtoct2eACP[c][e]:nad[c]P+ oxidoreductase (A-specific) (EAR7M8), EC 1.3.1.10
   7-methyl-trans-oct-2-enoyl-ACP + H+ + NADPH → 7-methyl-octanoyl-ACP + NADP+  (cytosol)
   MetaNetX MNXR27665

15. 7-methyl-octanoyl-ACPmalonyl-[acyl-carrier-protein] C-acyltransferase (decarboxylating) (3OAS7M8), EC 2.3.1.41
   7-methyl-octanoyl-ACP + H+ + Malonyl-[acyl-carrier protein] → 9-methyl-3-oxo-decanoyl-ACP + acyl carrier protein + CO2  (cytosol)
   MetaNetX MNXR47563

16. 9-methyl-3-oxo-decanoyl-ACPNADP+ oxidoreductase (3OAR9M10), EC 1.1.1.100
   9-methyl-3-oxo-decanoyl-ACP + H+ + NADPH ⇌ 9-methyl-3-hydroxy-decanoyl-ACP + NADP+  (cytosol)
   Genes: Bifidobacterium_adolescentis_BBMN23__.RAST.CDS.1077
   MetaNetX MNXR27667

17. 9-methyl-3-hydroxy-decanoyl-ACP hydro-lyase (3HAD9M10), EC 4.2.1.59
   9-methyl-3-hydroxy-decanoyl-ACP → 9-methyl-trans-dec-2-enoyl-ACP + H2O  (cytosol)
   MetaNetX MNXR27668

18. 9-methyl-trans-dec-2-enoyl-ACPNAD+ oxidoreductase (A-specific) (EAR9M10x), EC 1.3.1.9
   9-methyl-trans-dec-2-enoyl-ACP + H+ + NADH → 9-methyl-decanoyl-ACP + NAD+  (cytosol)
   MetaNetX MNXR27715

19. 9-methyl-decanoyl-ACPmalonyl-[acyl-carrier-protein] C-acyltransferase (decarboxylating) (3OAS9M10), EC 2.3.1.41
   9-methyl-decanoyl-ACP + H+ + Malonyl-[acyl-carrier protein] → 11-methyl-3-oxo-dodecanoyl-ACP + acyl carrier protein + CO2  (cytosol)
   MetaNetX MNXR47564

20. 11-methyl-3-oxo-dodecanoyl-ACPNADP+ oxidoreductase (3OAR11M12), EC 1.1.1.100
   11-methyl-3-oxo-dodecanoyl-ACP + H+ + NADPH ⇌ 11-methyl-3-hydroxy-dodecanoyl-ACP + NADP+  (cytosol)
   Genes: Bifidobacterium_adolescentis_BBMN23__.RAST.CDS.1077
   MetaNetX MNXR27671

21. 11-methyl-3-hydroxy-dodecanoyl-ACP hydro-lyase (3HAD11M12), EC 4.2.1.59
   11-methyl-3-hydroxy-dodecanoyl-ACP → 11-methyl-trans-dodec-2-enoyl-ACP + H2O  (cytosol)
   MetaNetX MNXR27672

22. 11-methyl-trans-dodec-2-enoyl-ACPNAD+ oxidoreductase (A-specific) (EAR11M12x), EC 1.3.1.9
   11-methyl-trans-dodec-2-enoyl-ACP + H+ + NADH → 11-methyl-dodecanoyl-ACP + NAD+  (cytosol)
   MetaNetX MNXR27716

23. 11-methyl-dodecanoyl-ACPmalonyl-[acyl-carrier-protein] C-acyltransferase (decarboxylating) (3OAS11M12), EC 2.3.1.41
   11-methyl-dodecanoyl-ACP + H+ + Malonyl-[acyl-carrier protein] → 13-methyl-3-oxo-tetra-decanoyl-ACP + acyl carrier protein + CO2  (cytosol)
   MetaNetX MNXR47565

24. 13-methyl-3-oxo-tetra-decanoyl-ACPNADP+ oxidoreductase (3OAR13M14), EC 1.1.1.100
   13-methyl-3-oxo-tetra-decanoyl-ACP + H+ + NADPH ⇌ 13-methyl-3-hydroxy-tetra-decanoyl-ACP + NADP+  (cytosol)
   Genes: Bifidobacterium_adolescentis_BBMN23__.RAST.CDS.1077
   MetaNetX MNXR27675

25. 13-methyl-3-hydroxy-tetra-decanoyl-ACP hydro-lyase (3HAD13M14), EC 4.2.1.59
   13-methyl-3-hydroxy-tetra-decanoyl-ACP → 13-methyl-trans-tetra-dec-2-enoyl-ACP + H2O  (cytosol)
   MetaNetX MNXR27676

26. 13-methyl-trans-tetra-dec-2-enoyl-ACPNAD+ oxidoreductase (A-specific) (EAR13M14x), EC 1.3.1.9
   13-methyl-trans-tetra-dec-2-enoyl-ACP + H+ + NADH → 13-methyl-tetra-decanoyl-ACP + NAD+  (cytosol)
   MetaNetX MNXR27717

27. 13-methyl-tetra-decanoyl-ACPmalonyl-[acyl-carrier-protein] C-acyltransferase (decarboxylating) (3OAS13M14), EC 2.3.1.41
   13-methyl-tetra-decanoyl-ACP + H+ + Malonyl-[acyl-carrier protein] → 15-methyl-3-oxo-hexa-decanoyl-ACP + acyl carrier protein + CO2  (cytosol)
   MetaNetX MNXR47566

28. 15-methyl-3-oxo-hexa-decanoyl-ACPNADP+ oxidoreductase (3OAR15M16), EC 1.1.1.100
   15-methyl-3-oxo-hexa-decanoyl-ACP + H+ + NADPH ⇌ 15-methyl-3-hydroxy-hexa-decanoyl-ACP + NADP+  (cytosol)
   Genes: Bifidobacterium_adolescentis_BBMN23__.RAST.CDS.1077
   MetaNetX MNXR27679

29. 15-methyl-3-hydroxy-hexa-decanoyl-ACP hydro-lyase (3HAD15M16), EC 4.2.1.59
   15-methyl-3-hydroxy-hexa-decanoyl-ACP → 15-methyl-trans-hexa-dec-2-enoyl-ACP + H2O  (cytosol)
   MetaNetX MNXR27680

30. 15mtpalm2eACP[c][e]:nad[c]P+ oxidoreductase (A-specific) (EAR15M16), EC 1.3.1.10
   15-methyl-trans-hexa-dec-2-enoyl-ACP + H+ + NADPH → 15-methyl-hexa-decanoyl-ACP + NADP+  (cytosol)
   MetaNetX MNXR27681

31. 4-methyl-3-oxo-hexanoyl-ACPmalonyl-[acyl-carrier-protein] C-acyltransferase (decarboxylating) (3OAS4M3O6), EC 2.3.1.41
   2-methylbutanoyl-ACP,2-methylbutyryl-ACP + H+ + Malonyl-[acyl-carrier protein] → 4-methyl-3-oxo-hexanoyl-ACP + acyl carrier protein + CO2  (cytosol)
   MetaNetX MNXR47554

32. 4-methyl-3-oxo-hexanoyl-ACPNADP+ oxidoreductase (3OAR4M6), EC 1.1.1.100
   4-methyl-3-oxo-hexanoyl-ACP + H+ + NADPH ⇌ 4-methyl-3-hydroxy-hexanoyl-ACP + NADP+  (cytosol)
   Genes: Bifidobacterium_adolescentis_BBMN23__.RAST.CDS.1077
   MetaNetX MNXR27634

33. 4-methyl-3-hydroxy-hexanoyl-ACP hydro-lyase (3HAD4M6), EC 4.2.1.59
   4-methyl-3-hydroxy-hexanoyl-ACP → 4-methyl-trans-hex-2-enoyl-ACP + H2O  (cytosol)
   MetaNetX MNXR27635

34. 4mthex2eACP[c][e]:nad[c]P+ oxidoreductase (A-specific) (EAR4M6), EC 1.3.1.10
   4-methyl-trans-hex-2-enoyl-ACP + H+ + NADPH → 4-methyl-hexanoyl-ACP + NADP+  (cytosol)
   MetaNetX MNXR27636

35. 4-methyl-hexanoyl-ACPmalonyl-[acyl-carrier-protein] C-acyltransferase (decarboxylating) (3OAS4M6), EC 2.3.1.41
   4-methyl-hexanoyl-ACP + H+ + Malonyl-[acyl-carrier protein] → 6-methyl-3-oxo-octanoyl-ACP + acyl carrier protein + CO2  (cytosol)
   MetaNetX MNXR47555

36. 6-methyl-3-oxo-octanoyl-ACPNADP+ oxidoreductase (3OAR6M8), EC 1.1.1.100
   6-methyl-3-oxo-octanoyl-ACP + H+ + NADPH ⇌ 6-methyl-3-hydroxy-octanoyl-ACP + NADP+  (cytosol)
   Genes: Bifidobacterium_adolescentis_BBMN23__.RAST.CDS.1077
   MetaNetX MNXR27638

37. 6-methyl-3-hydroxy-octanoyl-ACP hydro-lyase (3HAD6M8), EC 4.2.1.59
   6-methyl-3-hydroxy-octanoyl-ACP → 6-methyl-trans-oct-2-enoyl-ACP + H2O  (cytosol)
   MetaNetX MNXR27639

38. 6-methyl-trans-oct-2-enoyl-ACPNAD+ oxidoreductase (A-specific) (EAR6M8x), EC 1.3.1.9
   6-methyl-trans-oct-2-enoyl-ACP + H+ + NADH → 6-methyl-octanoyl-ACP + NAD+  (cytosol)
   MetaNetX MNXR27708

39. 6-methyl-octanoyl-ACPmalonyl-[acyl-carrier-protein] C-acyltransferase (decarboxylating) (3OAS6M8), EC 2.3.1.41
   6-methyl-octanoyl-ACP + H+ + Malonyl-[acyl-carrier protein] → 8-methyl-3-oxo-decanoyl-ACP + acyl carrier protein + CO2  (cytosol)
   MetaNetX MNXR47556

40. 8-methyl-3-oxo-decanoyl-ACPNADP+ oxidoreductase (3OAR8M10), EC 1.1.1.100
   8-methyl-3-oxo-decanoyl-ACP + H+ + NADPH ⇌ 8-methyl-3-hydroxy-decanoyl-ACP + NADP+  (cytosol)
   Genes: Bifidobacterium_adolescentis_BBMN23__.RAST.CDS.1077
   MetaNetX MNXR27642

41. 8-methyl-3-hydroxy-decanoyl-ACP hydro-lyase (3HAD8M10), EC 4.2.1.59
   8-methyl-3-hydroxy-decanoyl-ACP → 8-methyl-trans-dec-2-enoyl-ACP + H2O  (cytosol)
   MetaNetX MNXR27643

42. 8-methyl-trans-dec-2-enoyl-ACPNAD+ oxidoreductase (A-specific) (EAR8M10x), EC 1.3.1.9
   8-methyl-trans-dec-2-enoyl-ACP + H+ + NADH → 8-methyl-decanoyl-ACP + NAD+  (cytosol)
   MetaNetX MNXR27709

43. 8-methyl-decanoyl-ACPmalonyl-[acyl-carrier-protein] C-acyltransferase (decarboxylating) (3OAS8M10), EC 2.3.1.41
   8-methyl-decanoyl-ACP + H+ + Malonyl-[acyl-carrier protein] → 10-methyl-3-oxo-dodecanoyl-ACP + acyl carrier protein + CO2  (cytosol)
   MetaNetX MNXR47557

44. 10-methyl-3-oxo-dodecanoyl-ACPNADP+ oxidoreductase (3OAR10M12), EC 1.1.1.100
   10-methyl-3-oxo-dodecanoyl-ACP + H+ + NADPH ⇌ 10-methyl-3-hydroxy-dodecanoyl-ACP + NADP+  (cytosol)
   Genes: Bifidobacterium_adolescentis_BBMN23__.RAST.CDS.1077
   MetaNetX MNXR27646

45. 10-methyl-3-hydroxy-dodecanoyl-ACP hydro-lyase (3HAD10M12), EC 4.2.1.59
   10-methyl-3-hydroxy-dodecanoyl-ACP → 10-methyl-trans-dodec-2-enoyl-ACP + H2O  (cytosol)
   MetaNetX MNXR27647

46. 10mtddec2eACP[c][e]:nad[c]P+ oxidoreductase (A-specific) (EAR10M12), EC 1.3.1.10
   10-methyl-trans-dodec-2-enoyl-ACP + H+ + NADPH → 10-methyl-dodecanoyl-ACP + NADP+  (cytosol)
   MetaNetX MNXR27648

47. 10-methyl-dodecanoyl-ACPmalonyl-[acyl-carrier-protein] C-acyltransferase (decarboxylating) (3OAS10M12), EC 2.3.1.41
   10-methyl-dodecanoyl-ACP + H+ + Malonyl-[acyl-carrier protein] → 12-methyl-3-oxo-tetra-decanoyl-ACP + acyl carrier protein + CO2  (cytosol)
   MetaNetX MNXR47558

48. 12-methyl-3-oxo-tetra-decanoyl-ACPNADP+ oxidoreductase (3OAR12M14), EC 1.1.1.100
   12-methyl-3-oxo-tetra-decanoyl-ACP + H+ + NADPH ⇌ 12-methyl-3-hydroxy-tetra-decanoyl-ACP + NADP+  (cytosol)
   Genes: Bifidobacterium_adolescentis_BBMN23__.RAST.CDS.1077
   MetaNetX MNXR27650

49. 12-methyl-3-hydroxy-tetra-decanoyl-ACP hydro-lyase (3HAD12M14), EC 4.2.1.59
   12-methyl-3-hydroxy-tetra-decanoyl-ACP → 12-methyl-trans-tetra-dec-2-enoyl-ACP + H2O  (cytosol)
   MetaNetX MNXR27651

50. 12-methyl-trans-tetra-dec-2-enoyl-ACPNAD+ oxidoreductase (A-specific) (EAR12M14x), EC 1.3.1.9
   12-methyl-trans-tetra-dec-2-enoyl-ACP + H+ + NADH → 12-methyl-tetra-decanoyl-ACP + NAD+  (cytosol)
   MetaNetX MNXR27711

51. 12-methyl-tetra-decanoyl-ACPmalonyl-[acyl-carrier-protein] C-acyltransferase (decarboxylating) (3OAS12M14), EC 2.3.1.41
   12-methyl-tetra-decanoyl-ACP + H+ + Malonyl-[acyl-carrier protein] → 14-methyl-3-oxo-hexa-decanoyl-ACP + acyl carrier protein + CO2  (cytosol)
   MetaNetX MNXR47559

52. 14-methyl-3-oxo-hexa-decanoyl-ACPNADP+ oxidoreductase (3OAR14M16), EC 1.1.1.100
   14-methyl-3-oxo-hexa-decanoyl-ACP + H+ + NADPH ⇌ 14-methyl-3-hydroxy-hexa-decanoyl-ACP + NADP+  (cytosol)
   Genes: Bifidobacterium_adolescentis_BBMN23__.RAST.CDS.1077
   MetaNetX MNXR27654

53. 14-methyl-3-hydroxy-hexa-decanoyl-ACP hydro-lyase (3HAD14M16), EC 4.2.1.59
   14-methyl-3-hydroxy-hexa-decanoyl-ACP → 14-methyl-trans-hexa-dec-2-enoyl-ACP + H2O  (cytosol)
   MetaNetX MNXR27655

54. 14mtpalm2eACP[c][e]:nad[c]P+ oxidoreductase (A-specific) (EAR14M16), EC 1.3.1.10
   14-methyl-trans-hexa-dec-2-enoyl-ACP + H+ + NADPH → 14-methyl-hexa-decanoyl-ACP + NADP+  (cytosol)
   MetaNetX MNXR27656

55. Fatty-Acid- Coenzyme A Ligase (Tetradecanoate) (FACOAL140i), EC 6.2.1.3
   ATP + CoA + tetradecanoate (n-C14:0) → AMP + Diphosphate + Tetradecanoyl-CoA (n-C14:0CoA)  (cytosol)
   Genes: Bifidobacterium_adolescentis_BBMN23__.RAST.CDS.847 or Bifidobacterium_adolescentis_BBMN23__.RAST.CDS.905 or Bifidobacterium_adolescentis_BBMN23__.RAST.CDS.900 or Bifidobacterium_adolescentis_BBMN23__.RAST.CDS.1525

56. C160 Fatty Acid Activation (FACOAL160i), EC 6.2.1.3
   ATP + CoA + Hexadecanoate (n-C16:0) → AMP + Palmitoyl-CoA (n-C16:0CoA) + Diphosphate  (cytosol)
   Genes: Bifidobacterium_adolescentis_BBMN23__.RAST.CDS.847 or Bifidobacterium_adolescentis_BBMN23__.RAST.CDS.905 or Bifidobacterium_adolescentis_BBMN23__.RAST.CDS.900 or Bifidobacterium_adolescentis_BBMN23__.RAST.CDS.1525

57. Fatty-Acid- Coenzyme A Ligase (Hexadecenoate) (FACOAL161)
   ATP + CoA + Hexadecenoate (n-C16:1) ⇌ AMP + Hexadecenoyl-CoA (n-C16:1CoA) + Diphosphate  (cytosol)
   Genes: Bifidobacterium_adolescentis_BBMN23__.RAST.CDS.905 or Bifidobacterium_adolescentis_BBMN23__.RAST.CDS.847 or Bifidobacterium_adolescentis_BBMN23__.RAST.CDS.1525 or Bifidobacterium_adolescentis_BBMN23__.RAST.CDS.900
   MetaNetX MNXR99156

58. C180 Fatty Acid Activation (FACOAL180i), EC 6.2.1.3
   ATP + CoA + octadecanoate (n-C18:0) → AMP + Diphosphate + Stearoyl-CoA (n-C18:0CoA)  (cytosol)
   Genes: Bifidobacterium_adolescentis_BBMN23__.RAST.CDS.847 or Bifidobacterium_adolescentis_BBMN23__.RAST.CDS.905 or Bifidobacterium_adolescentis_BBMN23__.RAST.CDS.900 or Bifidobacterium_adolescentis_BBMN23__.RAST.CDS.1525

59. C181 Fatty Acid Activation (FACOAL181i), EC 6.2.1.3
   ATP + CoA + octadecenoate (n-C18:1) → AMP + Octadecenoyl-CoA (n-C18:1CoA) + Diphosphate  (cytosol)
   Genes: Bifidobacterium_adolescentis_BBMN23__.RAST.CDS.847 or Bifidobacterium_adolescentis_BBMN23__.RAST.CDS.905 or Bifidobacterium_adolescentis_BBMN23__.RAST.CDS.900 or Bifidobacterium_adolescentis_BBMN23__.RAST.CDS.1525

60. fatty-acid--CoA ligase (ANTEISO15) (FACOALAI15), EC 6.2.1.3
   ATP + CoA + Fatty acid (Anteiso-C15:0) ⇌ fa4coa,Anteiso-C15:0 CoA Anteisopentadecanoyl-CoA + AMP + Diphosphate  (cytosol)
   Genes: Bifidobacterium_adolescentis_BBMN23__.RAST.CDS.847 or Bifidobacterium_adolescentis_BBMN23__.RAST.CDS.905 or Bifidobacterium_adolescentis_BBMN23__.RAST.CDS.900 or Bifidobacterium_adolescentis_BBMN23__.RAST.CDS.1525
   MetaNetX MNXR27602

61. fatty-acid--CoA ligase (ANTEISO17) (FACOALAI17), EC 6.2.1.3
   ATP + CoA + Fatty acid (Anteiso-C17:0) ⇌ fa12coa,Anteiso-C17:0 CoA Anteisoheptadecanoyl-CoA + AMP + Diphosphate  (cytosol)
   Genes: Bifidobacterium_adolescentis_BBMN23__.RAST.CDS.905 or Bifidobacterium_adolescentis_BBMN23__.RAST.CDS.847 or Bifidobacterium_adolescentis_BBMN23__.RAST.CDS.1525 or Bifidobacterium_adolescentis_BBMN23__.RAST.CDS.900
   MetaNetX MNXR27605

62. fatty-acid--CoA ligase (ISO14) (FACOALI14), EC 6.2.1.3
   ATP + CoA + Fatty acid (Iso-C14:0) ⇌ AMP + fa1coa,Iso-C14:0 CoA Isotetradecanoyl-CoA + Diphosphate  (cytosol)
   Genes: Bifidobacterium_adolescentis_BBMN23__.RAST.CDS.847 or Bifidobacterium_adolescentis_BBMN23__.RAST.CDS.905 or Bifidobacterium_adolescentis_BBMN23__.RAST.CDS.900 or Bifidobacterium_adolescentis_BBMN23__.RAST.CDS.1525
   MetaNetX MNXR27601

63. fatty-acid--CoA ligase (ISO15) (FACOALI15), EC 6.2.1.3
   ATP + CoA + Fatty acid (Iso-C15:0) ⇌ AMP + fa3coa,Iso-C15:0 CoA Isopentadecanoyl-CoA + Diphosphate  (cytosol)
   Genes: Bifidobacterium_adolescentis_BBMN23__.RAST.CDS.905 or Bifidobacterium_adolescentis_BBMN23__.RAST.CDS.847 or Bifidobacterium_adolescentis_BBMN23__.RAST.CDS.1525 or Bifidobacterium_adolescentis_BBMN23__.RAST.CDS.900
   MetaNetX MNXR27603

64. fatty-acid--CoA ligase (ISO16) (FACOALI16), EC 6.2.1.3
   ATP + CoA + Fatty acid (iso-C16:0) ⇌ AMP + fa6coa,Iso-C16:0 CoA Isohexadecanoyl-CoA + Diphosphate  (cytosol)
   Genes: Bifidobacterium_adolescentis_BBMN23__.RAST.CDS.1525 or Bifidobacterium_adolescentis_BBMN23__.RAST.CDS.900 or Bifidobacterium_adolescentis_BBMN23__.RAST.CDS.905 or Bifidobacterium_adolescentis_BBMN23__.RAST.CDS.847
   MetaNetX MNXR27604

65. fatty-acid--CoA ligase (ISO17) (FACOALI17), EC 6.2.1.3
   ATP + CoA + Fatty acid (Iso-C17:0) ⇌ AMP + fa11coa, Iso-C17:0 CoA Isoheptadecanoyl-CoA + Diphosphate  (cytosol)
   Genes: Bifidobacterium_adolescentis_BBMN23__.RAST.CDS.847 or Bifidobacterium_adolescentis_BBMN23__.RAST.CDS.905 or Bifidobacterium_adolescentis_BBMN23__.RAST.CDS.900 or Bifidobacterium_adolescentis_BBMN23__.RAST.CDS.1525
   MetaNetX MNXR27606

66. beta-ketoacyl-ACP synthase (KAS14), EC 2.3.1.41
   Acetyl-ACP + H+ + Malonyl-[acyl-carrier protein] → acyl carrier protein + Acetoacetyl-ACP + CO2  (cytosol)
   MetaNetX MNXR83172

67. 3-oxoacyl-[acyl-carrier-protein] reductase (n-C4:0) (3OAR40), EC 1.1.1.100
   Acetoacetyl-ACP + H+ + NADPH ⇌ (3R)-3-Hydroxyacyl-[acyl-carrier protein] + NADP+  (cytosol)
   Genes: Bifidobacterium_adolescentis_BBMN23__.RAST.CDS.1077
   MetaNetX MNXR74285

68. 3-hydroxyacyl-[acyl-carrier-protein] dehydratase (n-C4:0) (3HAD40), EC 4.2.1.59
   (3R)-3-Hydroxyacyl-[acyl-carrier protein] → But-2-enoyl-[acyl-carrier protein] + H2O  (cytosol)
   MetaNetX MNXR71008

69. enoyl-[acyl-carrier-protein] reductase (NADH) (n-C4:0) (EAR40x), EC 1.3.1.9
   But-2-enoyl-[acyl-carrier protein] + H+ + NADH → Butyryl-ACP (n-C4:0ACP) + NAD+  (cytosol)

70. 3-oxoacyl-[acyl-carrier-protein] synthase (n-C6:0) (3OAS60), EC 2.3.1.41
   Butyryl-ACP (n-C4:0ACP) + H+ + Malonyl-[acyl-carrier protein] → 3-Oxohexanoyl-[acyl-carrier protein] + acyl carrier protein + CO2  (cytosol)
   MetaNetX MNXR81385

71. 3-oxoacyl-[acyl-carrier-protein] reductase (n-C6:0) (3OAR60), EC 1.1.1.100
   3-Oxohexanoyl-[acyl-carrier protein] + H+ + NADPH ⇌ (R)-3-Hydroxyhexanoyl-[acyl-carrier protein] + NADP+  (cytosol)
   Genes: Bifidobacterium_adolescentis_BBMN23__.RAST.CDS.1077
   MetaNetX MNXR68190

72. 3-hydroxyacyl-[acyl-carrier-protein] dehydratase (n-C6:0) (3HAD60), EC 4.2.1.59
   (R)-3-Hydroxyhexanoyl-[acyl-carrier protein] → H2O + trans-Hex-2-enoyl-[acyl-carrier protein]  (cytosol)
   MetaNetX MNXR68177

73. enoyl-[acyl-carrier-protein] reductase (NADH) (n-C6:0) (EAR60x), EC 1.3.1.9
   H+ + NADH + trans-Hex-2-enoyl-[acyl-carrier protein] → Hexanoyl-ACP (n-C6:0ACP) + NAD+  (cytosol)
   MetaNetX MNXR68780

74. 3-oxoacyl-[acyl-carrier-protein] synthase (n-C8:0) (3OAS80), EC 2.3.1.41
   H+ + Hexanoyl-ACP (n-C6:0ACP) + Malonyl-[acyl-carrier protein] → 3-Oxooctanoyl-[acyl-carrier protein] + acyl carrier protein + CO2  (cytosol)
   MetaNetX MNXR81386

75. 3-oxoacyl-[acyl-carrier-protein] reductase (n-C8:0) (3OAR80), EC 1.1.1.100
   3-Oxooctanoyl-[acyl-carrier protein] + H+ + NADPH ⇌ (R)-3-Hydroxyoctanoyl-[acyl-carrier protein] + NADP+  (cytosol)
   Genes: Bifidobacterium_adolescentis_BBMN23__.RAST.CDS.1077
   MetaNetX MNXR68191

76. 3-hydroxyacyl-[acyl-carrier-protein] dehydratase (n-C8:0) (3HAD80), EC 4.2.1.59
   (R)-3-Hydroxyoctanoyl-[acyl-carrier protein] → H2O + trans-Oct-2-enoyl-[acyl-carrier protein]  (cytosol)
   MetaNetX MNXR68178

77. enoyl-[acyl-carrier-protein] reductase (NADH) (n-C8:0) (EAR80x), EC 1.3.1.9
   H+ + NADH + trans-Oct-2-enoyl-[acyl-carrier protein] → NAD+ + Octanoyl-ACP (n-C8:0ACP)  (cytosol)
   MetaNetX MNXR68782

78. 3-oxoacyl-[acyl-carrier-protein] synthase (n-C10:0) (3OAS100), EC 2.3.1.41
   H+ + Malonyl-[acyl-carrier protein] + Octanoyl-ACP (n-C8:0ACP) → 3-Oxodecanoyl-[acyl-carrier protein] + acyl carrier protein + CO2  (cytosol)
   MetaNetX MNXR81380

79. 3-oxoacyl-[acyl-carrier-protein] reductase (n-C10:0) (3OAR100), EC 1.1.1.100
   3-Oxodecanoyl-[acyl-carrier protein] + H+ + NADPH ⇌ (R)-3-Hydroxydecanoyl-[acyl-carrier protein] + NADP+  (cytosol)
   Genes: Bifidobacterium_adolescentis_BBMN23__.RAST.CDS.1077
   MetaNetX MNXR68183

80. 3-hydroxyacyl-[acyl-carrier-protein] dehydratase (n-C10:0) (3HAD100), EC 4.2.1.59
   (R)-3-Hydroxydecanoyl-[acyl-carrier protein] → H2O + trans-Dec-2-enoyl-[acyl-carrier protein]  (cytosol)
   MetaNetX MNXR68167

81. enoyl-[acyl-carrier-protein] reductase (NADH) (n-C10:0) (EAR100x), EC 1.3.1.9
   H+ + NADH + trans-Dec-2-enoyl-[acyl-carrier protein] → Decanoyl-ACP (n-C10:0ACP) + NAD+  (cytosol)
   MetaNetX MNXR68768

82. 3-oxoacyl-[acyl-carrier-protein] synthase (n-C12:0) (3OAS120), EC 2.3.1.41
   Decanoyl-ACP (n-C10:0ACP) + H+ + Malonyl-[acyl-carrier protein] → 3-Oxododecanoyl-[acyl-carrier protein] + acyl carrier protein + CO2  (cytosol)
   MetaNetX MNXR81381

83. 3-oxoacyl-[acyl-carrier-protein] reductase (n-C12:0) (3OAR120), EC 1.1.1.100
   3-Oxododecanoyl-[acyl-carrier protein] + H+ + NADPH ⇌ (R)-3-Hydroxydodecanoyl-[acyl-carrier protein] + NADP+  (cytosol)
   Genes: Bifidobacterium_adolescentis_BBMN23__.RAST.CDS.1077
   MetaNetX MNXR68184

84. 3-hydroxyacyl-[acyl-carrier-protein] dehydratase (n-C12:0) (3HAD120), EC 4.2.1.59
   (R)-3-Hydroxydodecanoyl-[acyl-carrier protein] → H2O + trans-Dodec-2-enoyl-[acyl-carrier protein]  (cytosol)
   MetaNetX MNXR68168

85. enoyl-[acyl-carrier-protein] reductase (NADH) (n-C12:0) (EAR120x), EC 1.3.1.9
   H+ + NADH + trans-Dodec-2-enoyl-[acyl-carrier protein] → Dodecanoyl-ACP (n-C12:0ACP) + NAD+  (cytosol)
   MetaNetX MNXR68770

86. 3-oxoacyl-[acyl-carrier-protein] synthase (n-C14:0) (3OAS140), EC 2.3.1.41
   Dodecanoyl-ACP (n-C12:0ACP) + H+ + Malonyl-[acyl-carrier protein] → 3-Oxotetradecanoyl-[acyl-carrier protein] + acyl carrier protein + CO2  (cytosol)
   MetaNetX MNXR81382

87. 3-oxoacyl-[acyl-carrier-protein] reductase (n-C14:0) (3OAR140), EC 1.1.1.100
   3-Oxotetradecanoyl-[acyl-carrier protein] + H+ + NADPH ⇌ (R)-3-Hydroxytetradecanoyl-[acyl-carrier protein] + NADP+  (cytosol)
   Genes: Bifidobacterium_adolescentis_BBMN23__.RAST.CDS.1077
   MetaNetX MNXR68185

88. 3-hydroxyacyl-[acyl-carrier-protein] dehydratase (n-C14:0) (3HAD140), EC 4.2.1.59
   (R)-3-Hydroxytetradecanoyl-[acyl-carrier protein] → H2O + trans-Tetradec-2-enoyl-[acyl-carrier protein]  (cytosol)
   MetaNetX MNXR68170

89. enoyl-[acyl-carrier-protein] reductase (NADH) (n-C14:0) (EAR140x), EC 1.3.1.9
   H+ + NADH + trans-Tetradec-2-enoyl-[acyl-carrier protein] → Myristoyl-ACP (n-C14:0ACP) + NAD+  (cytosol)
   MetaNetX MNXR68773

90. 3-oxoacyl-[acyl-carrier-protein] synthase (n-C16:0) (3OAS160), EC 2.3.1.41
   H+ + Malonyl-[acyl-carrier protein] + Myristoyl-ACP (n-C14:0ACP) → 3-Oxohexadecanoyl-[acyl-carrier protein] + acyl carrier protein + CO2  (cytosol)
   MetaNetX MNXR81383

91. 3-oxoacyl-[acyl-carrier-protein] reductase (n-C16:0) (3OAR160), EC 1.1.1.100
   3-Oxohexadecanoyl-[acyl-carrier protein] + H+ + NADPH ⇌ R-3-hydroxypalmitoyl-[acyl-carrier protein] + NADP+  (cytosol)
   Genes: Bifidobacterium_adolescentis_BBMN23__.RAST.CDS.1077
   MetaNetX MNXR68186

92. 3-hydroxyacyl-[acyl-carrier-protein] dehydratase (n-C16:0) (3HAD160), EC 4.2.1.59
   R-3-hydroxypalmitoyl-[acyl-carrier protein] → H2O + trans-Hexadec-2-enoyl-[acyl-carrier protein]  (cytosol)
   MetaNetX MNXR68172

93. enoyl-[acyl-carrier-protein] reductase (NADH) (n-C16:0) (EAR160x), EC 1.3.1.9
   H+ + NADH + trans-Hexadec-2-enoyl-[acyl-carrier protein] → NAD+ + Palmitoyl-ACP (n-C16:0ACP)  (cytosol)
   MetaNetX MNXR74372

94. 3-oxoacyl-[acyl-carrier-protein] synthase (n-C18:0) (3OAS180), EC 2.3.1.41
   H+ + Malonyl-[acyl-carrier protein] + Palmitoyl-ACP (n-C16:0ACP) → 3-Oxooctadecanoyl-[acyl-carrier protein] + acyl carrier protein + CO2  (cytosol)
   MetaNetX MNXR79893

95. 3-oxoacyl-[acyl-carrier-protein] reductase (n-C18:0) (3OAR180), EC 1.1.1.100
   3-Oxooctadecanoyl-[acyl-carrier protein] + H+ + NADPH ⇌ (R)-3-Hydroxyoctadecanoyl-[acyl-carrier protein] + NADP+  (cytosol)
   Genes: Bifidobacterium_adolescentis_BBMN23__.RAST.CDS.1077
   MetaNetX MNXR27735

96. 3-hydroxyacyl-[acyl-carrier-protein] dehydratase (n-C18:0) (3HAD180), EC 4.2.1.59
   (R)-3-Hydroxyoctadecanoyl-[acyl-carrier protein] → H2O + trans-octadec-2-enoyl-[acyl-carrier protein]  (cytosol)
   MetaNetX MNXR27736

97. enoyl-[acyl-carrier-protein] reductase (NADH) (n-C18:0) (EAR180x), EC 1.3.1.9
   H+ + NADH + trans-octadec-2-enoyl-[acyl-carrier protein] → NAD+ + Octadecanoyl-ACP (n-C18:0ACP)  (cytosol)
   MetaNetX MNXR27738

Genes: Bifidobacterium_adolescentis_BBMN23__.RAST.CDS.1077, Bifidobacterium_adolescentis_BBMN23__.RAST.CDS.847, Bifidobacterium_adolescentis_BBMN23__.RAST.CDS.905, Bifidobacterium_adolescentis_BBMN23__.RAST.CDS.900, Bifidobacterium_adolescentis_BBMN23__.RAST.CDS.1525